One subsystem of EMBL GEMs Gemmata obscuriglobus UQM 2246, a genome-scale metabolic model of Gemmata obscuriglobus UQM 2246: 14 reactions and 16 genes.
The model file names no subsystems; reactions are grouped by the subsystem or pathway that their identifiers have in BiGG, VMH, KEGG or MetaCyc, so a group may be only a fragment of its pathway.

1. Calcium transport via ABC system, EC 3.6.3.8
   ATP [cytosol] + H2O [cytosol] + Calcium [extracellular space] → ADP [cytosol] + Calcium [cytosol] + H+ [cytosol] + Phosphate [cytosol]
   Genes: WP_010051451.1

2. Dimethyl sulfoxide reductase (Demethylmenaquinol 8)
   2-Demethylmenaquinol 8 [cytosol] + Dimethyl sulfoxide [extracellular space] → 2-Demethylmenaquinone 8 [cytosol] + Dimethyl sulfide [extracellular space] + H2O [extracellular space]

3. Glucose dehydrogenase (ubiquinone-8 as acceptor)
   Ubiquinone-8 [cytosol] + D-Glucose [extracellular space] + H2O [extracellular space] → Ubiquinol-8 [cytosol] + D-Gluconate [extracellular space] + H+ [extracellular space]
   Genes: WP_010040034.1

4. Glucose dehydrogenase (ubiquinone-8 as acceptor) (periplasm)
   Ubiquinone-8 [cytosol] + D-Glucose [periplasm] + H2O [periplasm] → Ubiquinol-8 [cytosol] + D-Gluconate [periplasm] + H+ [periplasm]
   Genes: WP_010040034.1 or WP_010052504.1 or WP_050790316.1

5. L-Lactate dehydrogenase (ubiquinone), EC 1.1.2.3
   L-Lactate + Ubiquinone-8 → Pyruvate + Ubiquinol-8  (cytosol)
   Genes: WP_010046854.1

6. Pyruvate oxidase
   H2O + Pyruvate + Ubiquinone-8 → Acetate + CO2 + Ubiquinol-8  (cytosol)
   Genes: WP_010045777.1

7. NADH dehydrogenase (ubiquinone-8 )
   H+ + Nicotinamide adenine dinucleotide - reduced + Ubiquinone-8 → Nicotinamide adenine dinucleotide + Ubiquinol-8  (cytosol)
   Genes: WP_010034039.1 or WP_010043884.1

8. NADPH Quinone Reductase (Ubiquinone-8)
   H+ + Nicotinamide adenine dinucleotide phosphate - reduced + Ubiquinone-8 → Nicotinamide adenine dinucleotide phosphate + Ubiquinol-8  (cytosol)
   Genes: WP_010048684.1

9. NAD transhydrogenase, EC 1.6.1.3
   Nicotinamide adenine dinucleotide + Nicotinamide adenine dinucleotide phosphate - reduced → Nicotinamide adenine dinucleotide - reduced + Nicotinamide adenine dinucleotide phosphate  (cytosol)
   Genes: WP_010041710.1

10. Nitrite Reductase (NADH), EC 1.7.1.4
   5 H+ + 3 Nicotinamide adenine dinucleotide - reduced + Nitrite → 2 H2O + 3 Nicotinamide adenine dinucleotide + Ammonium  (cytosol)
   Genes: WP_010047233.1 and WP_010047235.1

11. QRr
   H+ + Nicotinamide adenine dinucleotide phosphate - reduced + Ubiquinone → Nicotinamide adenine dinucleotide phosphate + Ubiquinol  (cytosol)
   Genes: WP_010052708.1

12. Thioredoxin reductase (NADPH), EC 1.8.1.9
   H+ + Nicotinamide adenine dinucleotide phosphate - reduced + Oxidized thioredoxin → Nicotinamide adenine dinucleotide phosphate + Reduced thioredoxin  (cytosol)
   Genes: WP_010039408.1 or WP_010039518.1 or WP_010043016.1 or (WP_010039518.1 and WP_010043016.1)

13. L-Lactate dehydrogenase (menaquinone), EC 1.1.2.3
   L-Lactate + Menaquinone 8 → Menaquinol 8 + Pyruvate  (cytosol)
   Genes: WP_010046854.1

14. Thiosulfate Dehydrogenase menaquinone 8  periplasm
   Menaquinol 8 [cytosol] + 2 H+ [periplasm] + Thiosulfate [periplasm] → 2 H+ [cytosol] + Menaquinone 8 [cytosol] + Hydrogen sulfide [periplasm] + Sulfite [periplasm]

Genes: WP_010051451.1, WP_010040034.1, WP_010052504.1, WP_050790316.1, WP_010046854.1, WP_010034039.1, WP_010043884.1, WP_010048684.1, WP_010041710.1, WP_010047233.1, WP_010047235.1, WP_010045777.1, WP_010052708.1, WP_010039408.1, WP_010039518.1, WP_010043016.1

Subsystem: Oxidative Phosphorylation